Purine nucleoside salvage in Desulfacinum hydrothermale DSM 13146

Class: Purine metabolism. Proteins placed by automatic annotation (unreviewed entries).

Other members. Genes: SAMN02746041_00522 (A0A1W1X4V9)
